RNA biosynthesis > transcriptional regulation > bZIP  transcription factor superfamily > TGA transcription factor activity > transcriptional co-activator (BOP)
Manihot esculenta, MapMan bin assignment (MapMan store resource 540)

Identifier: 15.5.4.4.2
Parent bin: RNA biosynthesis > transcriptional regulation > bZIP  transcription factor superfamily > TGA transcription factor activity

Genes assigned to this bin (2):
- LOC110622137 (BTB/POZ domain and ankyrin repeat-containing protein NOOT2)
- LOC110620207 (BTB/POZ domain and ankyrin repeat-containing protein NOOT2)
